A KEGG organism pathway
Organism: Argiope bruennichi (wasp spider) (Eukaryotes > Animals > other Arthropods > Chelicerates)
Projected from a reference pathway through KEGG orthologs, so not all of it need apply to this organism.

[Reactions]
- Tamoxifen (INN) => Tamoxifen N-oxide. Tamoxifen + Oxygen + NADPH + H+ <=> Tamoxifen N-oxide + NADP+ + H2O (R08266, EC 1.14.13.8). Catalysed by dimethylaniline monooxygenase (N-oxide forming) / hypotaurine monooxygenase: 129956590, 129957602, 129959919, 129959947, 129959985, 129960358, 129960364, 129960765, 129960840, 129960909, 129960910, 129960912, 129960961, 129961883, 129962406, 129962487, 129962514, 129962515, 129975861, 129975870, 129963086, 129963088, 129963089, 129976700, 129964177.
- Aldophosphamide => 4-Glutathionyl cyclophosphamide. Aldophosphamide + Glutathione <=> 4-Glutathionyl cyclophosphamide + H2O (R08280, EC 2.5.1.18). Catalysed by glutathione S-transferase: 129966111, 129958189, 129958625, 129958673, 129988891, 129958770, 129958843, 129959113, 129959516, 129959517, 129959965, 129960297, 129974855, 129975001, 129975002, 129975003, 129975004, 129975399, 129975772, 129963290, 129976047, 129976277, 129976278, 129963877, 129976674, 129980837; prostaglandin-H2 D-isomerase / glutathione transferase: 129980539, 129964004; glutathione S-transferase kappa 1: 129964286.
- Aldophosphamide => Alcophosphamide. Aldophosphamide + NADH + H+ <=> Alcophosphamide + NAD+ (R08281, EC 1.1.1.1). Catalysed by S-(hydroxymethyl)glutathione dehydrogenase / alcohol dehydrogenase: 129971791, 129972558, 129960844, Fdh (129976493).
- Aldophosphamide => Carboxyphosphamide. Aldophosphamide + NAD+ + H2O <=> Carboxyphosphamide + NADH + H+ (R08282, EC 1.2.1.5). Catalysed by aldehyde dehydrogenase (NAD(P)+): 129958301.
- Aldophosphamide => Carboxyphosphamide. Aldophosphamide + NADP+ + H2O <=> Carboxyphosphamide + NADPH + H+ (R08283, EC 1.2.1.5). Catalysed by aldehyde dehydrogenase (NAD(P)+): 129958301.
- Felbamate (USPINN) => p-Hydroxyfelbamate. Felbamate + NADPH + H+ + Oxygen <=> p-Hydroxyfelbamate + NADP+ + H2O (R08303, EC 1.14.14.-). Catalysed by cytochrome P450 family 2 subfamily E1: 129957670.
- Felbamate (USPINN) => 2-Hydroxyfelbamate. Felbamate + NADPH + H+ + Oxygen <=> 2-Hydroxyfelbamate + NADP+ + H2O (R08304, EC 1.14.14.-). Catalysed by cytochrome P450 family 2 subfamily E1: 129957670.
- 2-Phenyl-1,3-propanediol monocarbamate => 3-Carbamoyl-2-phenylpropionaldehyde. 2-Phenyl-1,3-propanediol monocarbamate + NAD+ <=> 3-Carbamoyl-2-phenylpropionaldehyde + NADH + H+ (R08306, EC 1.1.1.1). Catalysed by S-(hydroxymethyl)glutathione dehydrogenase / alcohol dehydrogenase: 129971791, 129972558, 129960844, Fdh.
- 3-Carbamoyl-2-phenylpropionaldehyde => 3-Carbamoyl-2-phenylpropionic acid. 3-Carbamoyl-2-phenylpropionaldehyde + NAD+ + H2O <=> 3-Carbamoyl-2-phenylpropionic acid + NADH + H+ (R08307, EC 1.2.1.5). Catalysed by aldehyde dehydrogenase (NAD(P)+): 129958301.
- 4-Hydroxy-5-phenyltetrahydro-1,3-oxazin-2-one => 5-Phenyl-1,3-oxazinane-2,4-dione. 4-Hydroxy-5-phenyltetrahydro-1,3-oxazin-2-one + NAD+ <=> 5-Phenyl-1,3-oxazinane-2,4-dione + NADH + H+ (R08310, EC 1.1.1.1). Catalysed by S-(hydroxymethyl)glutathione dehydrogenase / alcohol dehydrogenase: 129971791, 129972558, 129960844, Fdh.
- Didemethylcitalopram => Citalopram aldehyde. Didemethylcitalopram + H2O + Oxygen <=> Citalopram aldehyde + Ammonia + Hydrogen peroxide (R08348, EC 1.4.3.4). Catalysed by monoamine oxidase: 129958194, 129958196, 129958995, 129959088, 129959089, 129975651.
- Demethylcitalopram => Citalopram aldehyde. Demethylcitalopram + Oxygen + H2O <=> Citalopram aldehyde + Methylamine + Hydrogen peroxide (R08347, EC 1.4.3.4). Catalysed by monoamine oxidase: 129958194, 129958196, 129958995, 129959088, 129959089, 129975651.
- Citalopram (USP/INN) => Citalopram aldehyde. Citalopram + Oxygen + H2O <=> Citalopram aldehyde + Dimethylamine + Hydrogen peroxide (R08346, EC 1.4.3.4). Catalysed by monoamine oxidase: 129958194, 129958196, 129958995, 129959088, 129959089, 129975651.

This pathway is Drug metabolism - cytochrome P450 - Argiope bruennichi (wasp spider).
KEGG pathway abru00982
Class: Metabolism > Xenobiotics biodegradation and metabolism
